Organism: Limimaricola pyoseonensis. Proteins placed by automatic annotation (unreviewed entries).

Sub-pathway: betaine aldehyde from choline (cytochrome c reductase route)
Step 1 of 1: choline dehydrogenase (EC 1.1.99.1). Genes: SAMN04488567_1715 (A0A1G7CZQ3)
  choline + A = betaine aldehyde + AH2 [RHEA:17433]

Not placed at a step:
Other members. Genes: betI (SAMN04488567_1712, A0A1G7CZL8)

Pathway: betaine biosynthesis via choline pathway (amine and polyamine biosynthesis) in Limimaricola pyoseonensis.
